Organism: Treponema pallidum sub pallidum Sea 81-4, genome GCF_000604125.1 (Spirochaetota); 8 of 18 orthologous groups of one pathway present.

- GpsA, Glycerol-3-phosphate dehydrogenase (COG0240; EC 1.1.1.94): TPSEA814_RS04990 (WP_010882453.1, 356 aa)
  (1) sn-glycerol 3-phosphate + NAD(+) = dihydroxyacetone phosphate + NADH + H(+). (2) sn-glycerol 3-phosphate + NADP(+) = dihydroxyacetone phosphate + NADPH + H(+)
- LldD, Isopentenyl-diphosphate delta-isomerase (COG1304; EC 5.3.3.2): TPSEA814_RS01465 (WP_010881740.1, 293 aa)
  isopentenyl diphosphate = dimethylallyl diphosphate
- Dxr, 1-deoxy-D-xylulose 5-phosphate reductoisomerase (COG0743; EC 1.1.1.267): TPSEA814_RS02970 (WP_013945233.1, 376 aa)
  2-C-methyl-D-erythritol 4-phosphate + NADP(+) = 1-deoxy-D-xylulose 5-phosphate + NADPH + H(+)
- IspA, Geranylgeranyl pyrophosphate synthase (COG0142; EC 2.5.1.10): TPSEA814_RS03400 (WP_010882128.1, 364 aa)
  isopentenyl diphosphate + (2E)-geranyl diphosphate = (2E,6E)-farnesyl diphosphate + diphosphate
- IspD, 2-C-methyl-D-erythritol 4-phosphate cytidylyltransferase (COG1211; EC 2.7.7.60): TPSEA814_RS02515 (WP_012460564.1, 415 aa)
  2-C-methyl-D-erythritol 4-phosphate + CTP + H(+) = 4-CDP-2-C-methyl-D-erythritol + diphosphate
- IspE, 4-diphosphocytidyl-2-C-methyl-D-erythritol 2-phosphate synthase (COG1947; EC 2.7.1.148): TPSEA814_RS01830 (WP_064750923.1, 278 aa)
  4-CDP-2-C-methyl-D-erythritol + ATP = 4-CDP-2-C-methyl-D-erythritol 2-phosphate + ADP + H(+)
- IspF, 2-C-methyl-D-erythritol 2,4-cyclodiphosphate synthase (COG0245; EC 4.6.1.12): TPSEA814_RS02515 (WP_012460564.1, 415 aa)
  4-CDP-2-C-methyl-D-erythritol 2-phosphate = 2-C-methyl-D-erythritol 2,4-cyclic diphosphate + CMP
- IspH, 4-Hydroxy-3-methylbut-2-enyl diphosphate reductase IspH (COG0761; EC 1.17.7.4): TPSEA814_RS02695 (WP_010881994.1, 376 aa)
  (1) isopentenyl diphosphate + 2 oxidized [2Fe-2S]-[ferredoxin] + H2O = (2E)-4-hydroxy-3-methylbut-2-enyl diphosphate + 2 reduced [2Fe-2S]-[ferredoxin] + 2 H(+). (2) dimethylallyl diphosphate + 2 oxidized [2Fe-2S]-[ferredoxin] + H2O = (2E)-4-hydroxy-3-methylbut-2-enyl diphosphate + 2 reduced [2Fe-2S]-[ferredoxin] + 2 H(+)
Not found in this genome: GlpA (COG0578), DAK1 (COG2376), GldA (COG0371), PksG (COG3425), HMG1 (COG1257), ERG12 (COG1577), ERG8 (COG3890), MVD1 (COG3407), Idi (COG1443), IspG (COG0821)

Pathway or system: Isoprenoid biosynthesis.
